Pentose phosphate pathway in Alcaligenes sp. CHO6
Subsystem of Alcaligenes sp. CHO6 (Dengtongchu/Genome-metabolic-model), a genome-scale metabolic model of Alcaligenes sp. CHO6. It holds 11 reactions and 7 genes.
The model file names no subsystems; reactions are grouped by the subsystem or pathway that their identifiers have in BiGG, VMH, KEGG or MetaCyc, so a group may be only a fragment of its pathway.

1. Sedoheptulose 1,7-bisphosphate D-glyceraldehyde-3-phosphate-lyase, EC 4.1.2.13
   Sedoheptulose 1,7-bisphosphate ⇌ Dihydroxyacetone phosphate + D-Erythrose 4-phosphate  (cytosol)
   Genes: WP_003803631.1
   Rhea 30167, 30168; KEGG R01829; MetaNetX MNXR99461

2. Transaldolase, EC 2.2.1.2
   Glyceraldehyde 3-phosphate + Sedoheptulose 7-phosphate ⇌ D-Erythrose 4-phosphate + D-Fructose 6-phosphate  (cytosol)
   Genes: WP_039943728.1
   Rhea 17053, 17054; KEGG R01827; MetaNetX MNXR104715

3. Transketolase, EC 2.2.1.1
   D-Erythrose 4-phosphate + D-Xylulose 5-phosphate ⇌ D-Fructose 6-phosphate + Glyceraldehyde 3-phosphate  (cytosol)
   Genes: WP_003803642.1
   Rhea 27626, 27627; KEGG R01830; MetaNetX MNXR104869

4. Transketolase, EC 2.2.1.1
   Alpha-D-Ribose 5-phosphate + D-Xylulose 5-phosphate ⇌ Glyceraldehyde 3-phosphate + Sedoheptulose 7-phosphate  (cytosol)
   Genes: WP_003803642.1
   MetaNetX MNXR104868

5. G6PDH1, EC 1.1.1.363, 1.1.1.388
   D-Glucose 6-phosphate + NAD+ → 6-phospho-D-glucono-1,5-lactone + H+ + NADH  (cytosol)
   Rhea 38215, 38216; KEGG R10520; MetaNetX MNXR99906

6. 6-phosphogluconolactonase, EC 3.1.1.31
   6-phospho-D-glucono-1,5-lactone + H2O → 6-Phospho-D-gluconate + H+  (cytosol)
   Genes: WP_003802691.1
   Rhea 12556, 12557; KEGG R02035; MetaNetX MNXR102539

7. Phosphogluconate dehydrogenase, EC 1.1.1.351, 1.1.1.44
   6-Phospho-D-gluconate + NADP+ → CO2 + NADPH + D-Ribulose 5-phosphate  (cytosol)
   Rhea 10116, 10117; KEGG R01528; MetaNetX MNXR100389

8. Ribulose 5-phosphate 3-epimerase, EC 5.1.3.1
   D-Ribulose 5-phosphate ⇌ D-Xylulose 5-phosphate  (cytosol)
   Genes: WP_003804487.1
   Rhea 13677, 13678; KEGG R01529; MetaNetX MNXR104083

9. Ribose-5-phosphate isomerase, EC 5.3.1.6
   Alpha-D-Ribose 5-phosphate ⇌ D-Ribulose 5-phosphate  (cytosol)
   Genes: WP_003802416.1
   MetaNetX MNXR104084

10. Glucose 6 phosphate isomerase, EC 5.1.3.15, 5.3.1.9
   D-Glucose 6-phosphate ⇌ Beta D glucose 6 phosphate  (cytosol)
   Genes: WP_240209483.1
   MetaNetX MNXR99909

11. Sedoheptulose-bisphosphatase, EC 3.1.3.11, 3.1.3.37
   H2O + Sedoheptulose 1,7-bisphosphate → Phosphate + Sedoheptulose 7-phosphate  (cytosol)
   Rhea 17461, 17462; KEGG R01845; MetaNetX MNXR104279